Organism: Malus domestica
Source: MapMan bin assignment (PLAZA 5.0)

Genes assigned to this bin (1):
- MD08G1168300

MapMan bin: Cell cycle organisation > organelle division > plastid division > peptidoglycan system > peptidoglycan cross-linking > bifunctional transglycosylase and transpeptidase (PBP)
Identifier: 13.6.1.8.4.1
Parent bin: Cell cycle organisation > organelle division > plastid division > peptidoglycan system > peptidoglycan cross-linking
